oleate biosynthesis I (plants)

Organism: Oryza glaberrima
Source: OglaberrimaCyc enzyme list, placed on PMN pathways by enzyme name (computationally predicted pathway/genome database)

Reaction steps:
1. a stearoyl-[acp] + 2 reduced ferredoxin [iron-sulfur] cluster + dioxygen + 2 H+ => an oleoyl-[acp] + 2 oxidized ferredoxin [iron-sulfur] cluster + 2 H2O (EC 1.14.19.2; RXN-7903)
   enzyme: stearoyl-[acyl-carrier-protein] 9-desaturase, encoded by ORGLA02G0348800, ORGLA01G0409200, ORGLA04G0070800, ORGLA03G0203100, ORGLA08G0050400, ORGLA08G0050700, ORGLA06G0134600, ORGLA01G0359800, ORGLA01G0332700
2. an oleoyl-[acp] + H2O => a soluble [acyl-carrier protein] + oleate + H+ (EC 3.1.2.14; 3.1.2.14-RXN)
   enzyme: Oleoyl-[acyl-carrier-protein] hydrolase, encoded by ORGLA11G0176400, ORGLA09G0120700, ORGLA02G0220900, ORGLA06G0165400, ORGLA06G0028000, ORGLA01G0138200
3. oleate + coenzyme A + ATP => oleoyl-CoA + AMP + diphosphate (EC 6.2.1.3; RXN-9644)
   enzyme: acyl-CoA synthetase, encoded by ORGLA12G0039400, ORGLA12G0025500, ORGLA11G0142800, ORGLA11G0041500, ORGLA11G0027300, ORGLA06G0035700, ORGLA01G0218100, ORGLA05G0097100, ORGLA01G0204600, ORGLA05G0021700

Genes (25): ORGLA02G0348800, ORGLA01G0409200, ORGLA04G0070800, ORGLA03G0203100, ORGLA08G0050400, ORGLA08G0050700, ORGLA06G0134600, ORGLA01G0359800, ORGLA01G0332700, ORGLA11G0176400, ORGLA09G0120700, ORGLA02G0220900, ORGLA06G0165400, ORGLA06G0028000, ORGLA01G0138200, ORGLA12G0039400, ORGLA12G0025500, ORGLA11G0142800, ORGLA11G0041500, ORGLA11G0027300, ORGLA06G0035700, ORGLA01G0218100, ORGLA05G0097100, ORGLA01G0204600, ORGLA05G0021700

Identifier: PWY-5147
Synonyms: stearoyl-ACP desaturation pathway
Pathway class: Oleate Biosynthesis
Part of: superpathway of fatty acid biosynthesis II (plant)
Linked pathways: a stearoyl-[acp] -> stearate biosynthesis II (bacteria and plants)
Evidence in the reference record: computational

Summary (from the reference record of this pathway):
In most plants, the primary products of the fatty acid biosynthesis pathway (fatty acid elongation -- saturated) are palmitoyl-ACP (16:0-ACP) and stearoyl-ACP (18:0-ACP) which give rise to the two commonly found saturated fatty acids palmitate (16:0) and stearate (18:0) respectively. In addition to saturated fatty acids, plants also produce a large amount of unsaturated fatty acids such as 16:1, 16:2, 16:3, 18:1, 18:2, and 18:3. Stearoyl-ACP desaturase (a delta9 desaturase) is ubiquitous to plants. It introduces the first double bond to stearoyl-ACP in generating oleoyl-ACP (18:1-ACP) which gives rise to oleate (18:1), the most common mono-unsaturated fatty acid. After free oleate and palmitate have been incorporated into lipids, additional double bounds are inserted to give rise to 16:1, 16:2, 16:3, 18:2, and 18:3 unsaturated fatty acids (glycolipid desaturation, phospholipid desaturation).
